Mesoflavibacter sp. HG37
========================

Carbohydrate-active enzymes of this genome, by CAZy family (locus or protein name [GenBank protein]).
Taxonomy ID: 2109943
Lineage: cellular organisms; Bacteria; Pseudomonadati; FCB group; Bacteroidota/Chlorobiota group; Bacteroidota; Flavobacteriia; Flavobacteriales; Flavobacteriaceae; Mesoflavibacter; unclassified Mesoflavibacter
Glycoside Hydrolases (GH) in 24 proteins; GlycosylTransferases (GT) in 58 proteins; Carbohydrate Esterases (CE) in 3 proteins; Carbohydrate-Binding Modules (CBM) in 9 proteins

GH3 (3): C7H56_0925 [QIJ91462.1]; C7H56_2409 [QIJ92945.1]; C7H56_2161 [QIJ92697.1]
GH5 (1): C7H56_0743 [QIJ91280.1]
GH13 (1): C7H56_0730 [QIJ91267.1]
GH15 (1): C7H56_0129 [QIJ90667.1]
GH16 (1): C7H56_2162 [QIJ92698.1]
GH23 (1): C7H56_0099 [QIJ90637.1]
GH23+CBM50+CBM50 (1): C7H56_1086 [QIJ91623.1]
GH31 (1): C7H56_2293 [QIJ92829.1]
GH32 (1): C7H56_0946 [QIJ91483.1]
GH43 (1): C7H56_0927 [QIJ91464.1]
GH65 (2): C7H56_0166 [QIJ90704.1]; C7H56_0731 [QIJ91268.1]
GH73+CBM50 (1): C7H56_0413 [QIJ90950.1]
GH92 (2): C7H56_2079 [QIJ92615.1]; C7H56_2078 [QIJ92614.1]
GH97 (1): C7H56_1574 (fragment) [QIJ92111.1]
GH113 (1): C7H56_0723 [QIJ91260.1]
GH144 (2): C7H56_0923 [QIJ91460.1]; C7H56_0922 [QIJ91459.1]
GH171 (1): C7H56_0284 [QIJ90822.1]
GT2 (27): C7H56_0112 [QIJ90650.1]; C7H56_0739 (fragment) [QIJ91276.1]; C7H56_0811 [QIJ91348.1]; C7H56_1924 [QIJ92461.1]; C7H56_0720 [QIJ91257.1]; C7H56_0727 [QIJ91264.1]; C7H56_1632 [QIJ92169.1]; C7H56_1966 [QIJ92503.1]; C7H56_0726 [QIJ91263.1]; C7H56_1889 [QIJ92426.1]; C7H56_0296 [QIJ90834.1]; C7H56_1851 [QIJ92388.1]; C7H56_1957 [QIJ92494.1]; C7H56_1964 [QIJ92501.1]; C7H56_1848 [QIJ92385.1]; C7H56_1843 [QIJ92380.1]; C7H56_1850 [QIJ92387.1]; C7H56_2707 [QIJ93243.1]; C7H56_1947 [QIJ92484.1]; C7H56_2094 [QIJ92630.1]; C7H56_1950 [QIJ92487.1]; C7H56_1846 [QIJ92383.1]; C7H56_0740 [QIJ91277.1]; C7H56_1852 [QIJ92389.1]; C7H56_1046 [QIJ91583.1]; C7H56_0767 [QIJ91304.1]; C7H56_1948 [QIJ92485.1]
GT4 (8): C7H56_1971 (fragment) [QIJ92508.1]; C7H56_1963 [QIJ92500.1]; C7H56_1969 [QIJ92506.1]; C7H56_1055 [QIJ91592.1]; C7H56_2410 [QIJ92946.1]; C7H56_1968 [QIJ92505.1]; C7H56_1060 [QIJ91597.1]; C7H56_1847 [QIJ92384.1]
GT5 (2): C7H56_2290 [QIJ92826.1]; C7H56_1277 (fragment) [QIJ91814.1]
GT9 (2): C7H56_1854 [QIJ92391.1]; C7H56_1039 [QIJ91576.1]
GT19 (1): C7H56_0698 [QIJ91235.1]
GT20 (1): C7H56_0130 [QIJ90668.1]
GT28 (1): C7H56_0663 [QIJ91200.1]
GT30 (1): C7H56_1497 [QIJ92034.1]
GT32 (1): C7H56_1842 [QIJ92379.1]
GT51 (3): C7H56_1194 [QIJ91731.1]; C7H56_1144 [QIJ91681.1]; C7H56_1000 [QIJ91537.1]
GT119 (2): C7H56_1521 [QIJ92058.1]; C7H56_0664 [QIJ91201.1]
GTnc (9): C7H56_0068 (fragment) [QIJ90606.1]; C7H56_2549 [QIJ93085.1]; C7H56_1621 [QIJ92158.1]; C7H56_1844 [QIJ92381.1]; C7H56_0802 [QIJ91339.1]; C7H56_0744 [QIJ91281.1]; C7H56_1946 [QIJ92483.1]; C7H56_1949 [QIJ92486.1]; C7H56_0299 [QIJ90837.1]
CE4 (1): C7H56_1421 [QIJ91958.1]
CE11 (1): C7H56_2494 [QIJ93030.1]
CE14 (1): C7H56_2059 [QIJ92595.1]
CBM48+GH13 (1): C7H56_2292 [QIJ92828.1]
CBM50 (2): C7H56_2306 [QIJ92842.1]; C7H56_1239 [QIJ91776.1]
CBM50+CBM50 (2): C7H56_2302 [QIJ92838.1]; C7H56_2303 [QIJ92839.1]
CBM50+CBM50+CBM50+CBM50 (1): C7H56_1908 [QIJ92445.1]
CBM103+GH16 (1): C7H56_2160 [QIJ92696.1]